MapMan bin: Solute transport > carrier-mediated transport > APC superfamily > NCS-2 family > solute transporter (NAT)
Species: Actinidia chinensis
Database: MapMan bin assignment (PLAZA 5.0)
Identifier: 24.2.3.3.2
Parent bin: Solute transport > carrier-mediated transport > APC superfamily > NCS-2 family

Genes assigned to this bin (24):
- Actinidia37096
- Actinidia34358
- Actinidia24181
- Actinidia00363
- Actinidia34953
- Actinidia07208
- Actinidia27770
- Actinidia09743
- Actinidia25363
- Actinidia13734
- Actinidia07647
- Actinidia19307
- Actinidia00362
- Actinidia10207
- Actinidia25304
- Actinidia39514
- Actinidia04973
- Actinidia22596
- Actinidia16783
- Actinidia15274
- Actinidia09742
- Actinidia06510
- Actinidia15011
- Actinidia26785
